One subsystem of EMBL GEMs Nonlabens spongiae JCM 13191, a genome-scale metabolic model of Nonlabens spongiae JCM 13191: 5 reactions and 4 genes.
The model file names no subsystems; reactions are grouped by the subsystem or pathway that their identifiers have in BiGG, VMH, KEGG or MetaCyc, so a group may be only a fragment of its pathway.

- 3-(4-Hydroxyphenyl)pyruvate + O2 => CO2 + Homogentisate in the cytosol. 4 Hydroxyphenylpyruvateoxygen oxidoreductase (EC 1.13.11.27), encoded by WP_085767200.1.
- O2 + Homogentisate => H+ + 4 Maleylacetoacetate in the cytosol. Homogentisateoxygen 1 2 oxidoreductase  decyclizing (EC 1.13.11.5), encoded by WP_085767203.1.
- 4 Maleylacetoacetate => 4 Fumarylacetoacetate in the cytosol. Maleylacetoacetate isomerase (EC 5.2.1.2), no gene assigned.
- H2O + 4 Fumarylacetoacetate => Acetoacetate + Fumarate + H+ in the cytosol. Fumarylacetoacetase (EC 3.7.1.2), encoded by WP_085766477.1.
- 2-Hydroxyhepta-2-4-dienedioate <=> 2-Oxohept-3-ene-1,7-dioate in the cytosol. 2-hydroxyhepta-2,4-diene-1,7-dioate isomerase, encoded by WP_085766338.1.

Subsystem: Tyrosine metabolism